phaeogem Pylaiella littoralis: stearate biosynthesis IV
Organism: Pylaiella littoralis
5 reactions and 23 genes.

1. fatty-acyl-ACP hydrolase
   a stearoyl-[acp] + H2O => stearate + a soluble [acyl-carrier protein] + H+  (cytosol)
   Genes: (P_littoralis_Contig67_5_3) or (P_littoralis_Contig23_93_1) or (P_littoralis_Contig23_93_1 and P_littoralis_Contig23_94_1) or (P_littoralis_Contig23_94_1)

2. fatty-acid--CoA ligase (octadecanoate)
   stearate + CoA + ATP => stearoyl-CoA + AMP + diphosphate  (cytosol)
   Genes: (P_littoralis_Contig407_21_4) or (P_littoralis_Contig66_62_1) or (P_littoralis_Contig130_49_2) or (P_littoralis_Contig43_21_3) or (P_littoralis_Contig121_86_1) or (P_littoralis_Contig650_21_4) or (P_littoralis_Contig417_45_1) or (P_littoralis_Contig279_20_8) or (P_littoralis_Contig279_13_1) or (P_littoralis_Contig224_30_1) or (P_littoralis_Contig315_42_1)

3. 3-oxo-stearoyl-[acyl-carrier protein] synthase
   a palmitoyl-[acp] + a malonyl-[acp] + H+ => a 3-oxooctadecanoyl-[acp] + CO2 + a soluble [acyl-carrier protein]  (cytosol)
   Genes: P_littoralis_Contig641_13_2

4. 3-oxo-stearoyl-[acyl-carrier protein] reductase
   H+ + a 3-oxooctadecanoyl-[acp] + NADPH => a (3R)-3-hydroxyoctadecanoyl-[acp] + NADP+  (cytosol)
   Genes: (P_littoralis_Contig269_54_1) or (P_littoralis_Contig76_155_1) or (P_littoralis_Contig289_44_2) or (P_littoralis_Contig265_92_4) or (P_littoralis_Contig274_27_2) or (P_littoralis_Contig14_185_2) or (P_littoralis_Contig269_54_1 and P_littoralis_Contig28_194_5)

5. 3-hydroxystearoyl-[acyl-carrier protein] dehydratase
   a (3R)-3-hydroxyoctadecanoyl-[acp] => a (2E)-octadec-2-enoyl-[acp] + H2O  (cytosol)
   Genes: P_littoralis_Contig116_20_1

Genes: P_littoralis_Contig407_21_4, P_littoralis_Contig66_62_1, P_littoralis_Contig130_49_2, P_littoralis_Contig43_21_3, P_littoralis_Contig121_86_1, P_littoralis_Contig650_21_4, P_littoralis_Contig417_45_1, P_littoralis_Contig279_20_8, P_littoralis_Contig279_13_1, P_littoralis_Contig224_30_1, P_littoralis_Contig315_42_1, P_littoralis_Contig67_5_3, P_littoralis_Contig23_93_1, P_littoralis_Contig23_94_1, P_littoralis_Contig641_13_2, P_littoralis_Contig269_54_1, P_littoralis_Contig76_155_1, P_littoralis_Contig289_44_2, P_littoralis_Contig265_92_4, P_littoralis_Contig274_27_2, P_littoralis_Contig14_185_2, P_littoralis_Contig28_194_5, P_littoralis_Contig116_20_1